ZBTB10: predicted functional interactions
Reactome functional interaction network. Organism: Homo sapiens.

- ZBTB10 has a predicted functional interaction (classifier score) with BATF3 (0.91), CIC (0.91), FEV (0.91), FOXJ3 (0.91), FOXK2 (0.91), FOXQ1 (0.91), FUBP3 (0.91), HIRA (0.91), KLF16 (0.94), ZBTB2 (0.96), ZBTB34 (0.93), ZBTB4 (0.89), ZBTB45 (0.93), ZBTB46 (0.93), ZBTB5 (0.92), ZBTB8A (0.93), ZNF169 (0.97), ZNF232 (0.94), ZNF256 (0.90), ZNF417 (0.94), ZNF460 (0.94), ZNF652 (0.90).